Terpenoid backbone biosynthesis - Trueperella bialowiezensis
KEGG pathway tbw00900
Organism: Trueperella bialowiezensis (Prokaryotes > Bacteria > Actinomycetota > Trueperella)
Derived from the reference map by orthology, which does not show that the pathway is active here.
Class: Metabolism > Metabolism of terpenoids and polyketides

[C5 isoprenoid biosynthesis, non-mevalonate pathway (module M00096, partly present)]
(1) D-Glyceraldehyde 3-phosphate + Pyruvate <=> 1-Deoxy-D-xylulose 5-phosphate. Pyruvate + D-Glyceraldehyde 3-phosphate <=> 1-Deoxy-D-xylulose 5-phosphate + CO2 (R05636, EC 2.2.1.7). Catalysed by 1-deoxy-D-xylulose-5-phosphate synthase: dxs (NCTC13354_00184).
(2) 1-Deoxy-D-xylulose 5-phosphate => 2-C-Methyl-D-erythritol 4-phosphate. 2-C-Methyl-D-erythritol 4-phosphate + NADP+ <=> 1-Deoxy-D-xylulose 5-phosphate + NADPH + H+ (R05688, EC 1.1.1.267). Catalysed by 1-deoxy-D-xylulose-5-phosphate reductoisomerase: dxr (NCTC13354_00358).
(3) 2-C-Methyl-D-erythritol 4-phosphate => 4-(Cytidine 5'-diphospho)-2-C-methyl-D-erythritol. 2-C-Methyl-D-erythritol 4-phosphate + CTP <=> 4-(Cytidine 5'-diphospho)-2-C-methyl-D-erythritol + Diphosphate (R05633, EC 2.7.7.60). Catalysed by 2-C-methyl-D-erythritol 4-phosphate cytidylyltransferase: ispD (NCTC13354_00836).
(4) 4-(Cytidine 5'-diphospho)-2-C-methyl-D-erythritol => 2-Phospho-4-(cytidine 5'-diphospho)-2-C-methyl-D-erythritol. 4-(Cytidine 5'-diphospho)-2-C-methyl-D-erythritol + ATP <=> 2-Phospho-4-(cytidine 5'-diphospho)-2-C-methyl-D-erythritol + ADP (R05634, EC 2.7.1.148). Catalysed by 4-diphosphocytidyl-2-C-methyl-D-erythritol kinase: ispE (NCTC13354_00732).
(5) 2-Phospho-4-(cytidine 5'-diphospho)-2-C-methyl-D-erythritol => 2-C-Methyl-D-erythritol 2,4-cyclodiphosphate. 2-Phospho-4-(cytidine 5'-diphospho)-2-C-methyl-D-erythritol <=> 2-C-Methyl-D-erythritol 2,4-cyclodiphosphate + CMP (R05637, EC 4.6.1.12). Catalysed by 2-C-methyl-D-erythritol 2,4-cyclodiphosphate synthase: ispF (NCTC13354_00835).
(6) 2-C-Methyl-D-erythritol 2,4-cyclodiphosphate => 1-Hydroxy-2-methyl-2-butenyl 4-diphosphate. 2-C-Methyl-D-erythritol 2,4-cyclodiphosphate + 2 Reduced ferredoxin <=> 1-Hydroxy-2-methyl-2-butenyl 4-diphosphate + H2O + 2 Oxidized ferredoxin (R08689, EC 1.17.7.1). Catalysed by (E)-4-hydroxy-3-methylbut-2-enyl-diphosphate synthase: ispG (NCTC13354_00356). Alternatively: 1-Hydroxy-2-methyl-2-butenyl 4-diphosphate + H2O + Oxidized flavodoxin <=> 2-C-Methyl-D-erythritol 2,4-cyclodiphosphate + Reduced flavodoxin (R10859, EC 1.17.7.3). Catalysed by (E)-4-hydroxy-3-methylbut-2-enyl-diphosphate synthase: ispG.
(7) 1-Hydroxy-2-methyl-2-butenyl 4-diphosphate => Isopentenyl diphosphate. 1-Hydroxy-2-methyl-2-butenyl 4-diphosphate + 2 Reduced ferredoxin + 2 H+ <=> Isopentenyl diphosphate + 2 Oxidized ferredoxin + H2O (R05884, EC 1.17.7.4). Catalysed by 4-hydroxy-3-methylbut-2-en-1-yl diphosphate reductase: ispH (NCTC13354_00685).
(8) Isopentenyl diphosphate <=> Dimethylallyl diphosphate. Reaction R01123. No gene is listed for this step.

[C10-C20 isoprenoid biosynthesis, bacteria (module M00364, partly present)]
(1) Dimethylallyl diphosphate + Isopentenyl diphosphate => Geranyl diphosphate. Dimethylallyl diphosphate + Isopentenyl diphosphate <=> Diphosphate + Geranyl diphosphate (R01658, EC 2.5.1.1). Catalysed by geranylgeranyl diphosphate synthase, type I: ispB_1 (NCTC13354_00206).
(2) Geranyl diphosphate + Isopentenyl diphosphate => trans,trans-Farnesyl diphosphate. Geranyl diphosphate + Isopentenyl diphosphate <=> Diphosphate + trans,trans-Farnesyl diphosphate (R02003, EC 2.5.1.10). Catalysed by geranylgeranyl diphosphate synthase, type I: ispB_1.
(3) trans,trans-Farnesyl diphosphate + Isopentenyl diphosphate => Geranylgeranyl diphosphate. trans,trans-Farnesyl diphosphate + Isopentenyl diphosphate <=> Diphosphate + Geranylgeranyl diphosphate (R02061, EC 2.5.1.29). Catalysed by geranylgeranyl diphosphate synthase, type I: ispB_1.

[Further reactions]
  Acetyl-CoA <=> Acetoacetyl-CoA. 2 Acetyl-CoA <=> CoA + Acetoacetyl-CoA (R00238, EC 2.3.1.9). Catalysed by acetyl-CoA C-acetyltransferase: thlA (NCTC13354_01344).
  Geranyl diphosphate + Isopentenyl diphosphate => 2-cis,6-trans-Farnesyl diphosphate. Geranyl diphosphate + Isopentenyl diphosphate <=> 2-cis,6-trans-Farnesyl diphosphate + Diphosphate (R08528, EC 2.5.1.68). Catalysed by short-chain Z-isoprenyl diphosphate synthase: NCTC13354_00689.
  1-Hydroxy-2-methyl-2-butenyl 4-diphosphate => Dimethylallyl diphosphate. Dimethylallyl diphosphate + 2 Oxidized ferredoxin + H2O <=> 1-Hydroxy-2-methyl-2-butenyl 4-diphosphate + 2 Reduced ferredoxin + 2 H+ (R08210, EC 1.17.7.4). Catalysed by 4-hydroxy-3-methylbut-2-en-1-yl diphosphate reductase: ispH.
